Organism: Digitaria exilis
Source: MapMan bin assignment (PLAZA 5.0)

Genes assigned to this bin (1):
- Dexi3B01G0012090

MapMan bin: Carbohydrate metabolism > starch metabolism > degradation > dephosphorylation > phosphoglucan phosphatase (LSF2)
Identifier: 3.2.3.2.2
Parent bin: Carbohydrate metabolism > starch metabolism > degradation > dephosphorylation
